suberin monomers biosynthesis

Organism: Oryza punctata
Source: OpunctataCyc enzyme list, placed on PMN pathways by enzyme name (computationally predicted pathway/genome database)

Reaction steps:
1. L-phenylalanine => trans-cinnamate + ammonium (EC 4.3.1.25, 4.3.1.24; PHENYLALANINE-AMMONIA-LYASE-RXN)
   enzyme: phenylalanine ammonia-lyase, encoded by OPUNC01G41510, OPUNC02G22510, OPUNC02G22520, OPUNC02G22530, OPUNC02G22540, OPUNC02G22550, OPUNC02G22560, OPUNC11G20190, OPUNC11G20200, OPUNC04G16580, OPUNC04G16600, OPUNC05G15280
2. H+ + trans-cinnamate + dioxygen + NADPH => H2O + NADP+ + 4-coumarate (EC 1.14.13.11; TRANS-CINNAMATE-4-MONOOXYGENASE-RXN)
   enzyme: cinnamate 4-hydroxylase, encoded by OPUNC01G34240, OPUNC02G14450, OPUNC02G14460, OPUNC05G09990
3. H+ + 4-coumarate + NADPH + dioxygen => trans-caffeate + H2O + NADP+ (EC 1.14.14.96; RXN-1103)
   enzyme: 4-coumarte,NADPH:oxygen oxidoreductase (3-hydroxylating), encoded by OPUNC10G04470, OPUNC05G19020
4. trans-caffeate + coenzyme A + ATP => (E)-caffeoyl-CoA + AMP + diphosphate (EC 6.2.1.12; RXN-1126)
   no enzyme is linked to this step in the database
5. S-adenosyl-L-methionine + (E)-caffeoyl-CoA => H+ + feruloyl-CoA + S-adenosyl-L-homocysteine (EC 2.1.1.104; CAFFEOYL-COA-O-METHYLTRANSFERASE-RXN)
   enzyme: caffeoyl-CoA O-methyltransferase, encoded by OPUNC08G17350, OPUNC09G12670, OPUNC06G04190, OPUNC08G02980
6. S-adenosyl-L-methionine + trans-caffeate => H+ + ferulate + S-adenosyl-L-homocysteine (EC 2.1.1.68; RXN-1104)
   enzyme: caffeate O-methyltransferase, encoded by OPUNC08G03270
   follows step 3
7. ferulate + ATP + coenzyme A => feruloyl-CoA + AMP + diphosphate (EC 6.2.1.34; 6.2.1.34-RXN)
   no enzyme is linked to this step in the database
8. feruloyl-CoA + tyramine => H+ + N-feruloyltyramine + coenzyme A (EC 2.3.1.110; TYRAMINE-N-FERULOYLTRANSFERASE-RXN)
   no enzyme is linked to this step in the database
   follows step 5
9. oleoyl-CoA + H2O => H+ + oleate + coenzyme A (EC 3.1.2.2; RXN-9666)
   no enzyme is linked to this step in the database
10. oleate + dioxygen + a reduced [NADPH-hemoprotein reductase] => 18-hydroxyoleate + an oxidized [NADPH-hemoprotein reductase] + H2O (EC 1.14.14.80; RXN-16400)
   enzyme: oleate 18-hydroxylase, encoded by OPUNC03G04830
11. 18-hydroxyoleate + NADP+ => 18-oxo-oleate + NADPH + H+ (EC 1.1.1; RXN-16416)
   enzyme: 18-hydroxyoleate dehydrogenase, encoded by OPUNC08G12550, OPUNC09G06320, OPUNC10G14760, OPUNC02G25530, OPUNC03G01360, OPUNC04G20040
12. 18-oxo-oleate + NADP+ + H2O => α,ω-9Z-octadecenedioate + NADPH + 2 H+ (EC 1.2.1; RXN-16417)
   no enzyme is linked to this step in the database
13. α,ω-9Z-octadecenedioate + coenzyme A + ATP => ω-carboxy-(9Z)-octadec-9-enoyl-CoA + diphosphate + AMP (EC 6.2.1.3; RXN-16418)
   no enzyme is linked to this step in the database
14. palmitoyl-CoA + H2O => H+ + palmitate + coenzyme A (EC 3.1.2.2; PALMITOYL-COA-HYDROLASE-RXN)
   enzyme: palmitoyl-CoA thioesterase, encoded by OPUNC01G38430, OPUNC09G15000, OPUNC04G19060
15. palmitate + dioxygen + a reduced [NADPH-hemoprotein reductase] => 16-hydroxypalmitate + an oxidized [NADPH-hemoprotein reductase] + H2O (EC 1.14.14.80; RXN-16398)
   no enzyme is linked to this step in the database
16. 16-hydroxypalmitate + coenzyme A + ATP => 16-hydroxypalmitoyl-CoA + diphosphate + AMP (EC 6.2.1.3; RXN-16389)
   no enzyme is linked to this step in the database
17. docosanoyl-CoA + NADPH + dioxygen + H+ => 22-hydroxy-docosanoyl-CoA + NADP+ + H2O (EC 1.14.13; RXN-12155)
   no enzyme is linked to this step in the database
18. 22-hydroxy-docosanoyl-CoA + NADP+ => 22-oxo-docosanoyl-CoA + NADPH + H+ (EC 1.1.1; RXN-12156)
   no enzyme is linked to this step in the database
19. 22-oxo-docosanoyl-CoA + NADP+ + H2O => 22-carboxy-docosanoyl-CoA + NADPH + 2 H+ (EC 1.2.1; RXN-12157)
   no enzyme is linked to this step in the database

Genes (33): OPUNC01G41510, OPUNC02G22510, OPUNC02G22520, OPUNC02G22530, OPUNC02G22540, OPUNC02G22550, OPUNC02G22560, OPUNC11G20190, OPUNC11G20200, OPUNC04G16580, OPUNC04G16600, OPUNC05G15280, OPUNC01G34240, OPUNC02G14450, OPUNC02G14460, OPUNC05G09990, OPUNC10G04470, OPUNC05G19020, OPUNC08G17350, OPUNC09G12670, OPUNC06G04190, OPUNC08G02980, OPUNC08G03270, OPUNC03G04830, OPUNC08G12550, OPUNC09G06320, OPUNC10G14760, OPUNC02G25530, OPUNC03G01360, OPUNC04G20040, OPUNC01G38430, OPUNC09G15000, OPUNC04G19060

Identifier: PWY-1121
Pathway class: Metabolic Clusters; Plant Cell Structures
Linked pathways: docosanoyl-CoA -> very long chain fatty acid biosynthesis; palmitoyl-CoA -> palmitate biosynthesis II (bacteria and plants); oleoyl-CoA -> oleate biosynthesis I (plants); L-phenylalanine -> L-phenylalanine biosynthesis II
Evidence in the reference record: experimental
References: PMID 19525321

Summary (from the reference record of this pathway):
Suberin is a polymeric plant cell wall constituent mainly found in the epidermal tissues of underground plant parts. Suberin consists of two domains, a polyaromatic and a polyaliphatic domain. The polyaromatics are predominately located within the primary cell wall, and the polyaliphatics are located between the primary cell wall and the plasmalemma. The two domains are supposed to be cross-linked. The exact qualitative and quantitative composition of suberin monomers varies in different species. The major monomers found in the potato tuber polyaliphatics are ω-hydroxyacids (mainly 18-hydroxyoleate) and α,ω-diacids (mainly octadecenedioate). The monomers of the polyaromatics are hydroxycinnamic acids and derivatives. N-feruloyltyramine is a major aromatic monomer found in suberized potato tubers. In addition to the aromatics and aliphatics components, glycerol has been reported a major suberin component in potato. The role of glycerol is proposed to interlink aliphatic monomers, and possibly also to link polyaliphatics to polyaromatics, during suberin polymer assembly. The polymerization step of aromatic monomers has been shown to involve a peroxidase reaction. Note that the biosynthesis of suberin aliphatic monomers shares the same upstream reactions with cutin biosynthesis, and the biosynthesis of aromatics shares the same upstream reactions with lignin biosynthesis. Although both suberin and cutin contain aliphatic monomers, suberin differs from cutin by the chain length of aliphatic monomers, which can range from C16 to C32. The pathway depicted here represents the biosynthesis of the major suberin monomers, namely 18-hydroxyoleate, octadecenedioate, and N-feruloyltyramine, characterized in potato, as well as very long chain aliphatic monomers found in many plants.
